Pathway: Exopolysaccharide biosynthesis - Glutamicibacter sp. ZJUTW
KEGG pathway glu00543
Organism: Glutamicibacter sp. ZJUTW (Prokaryotes > Bacteria > Actinomycetota > Glutamicibacter)
Derived from the reference map by orthology, which does not show that the pathway is active here.
Class: Metabolism > Glycan biosynthesis and metabolism

## Genes
  F0M17_06280: undecaprenyl/decaprenyl-phosphate alpha-N-acetylglucosaminyl 1-phosphate transferase [K02851; EC 2.7.8.33, 2.7.8.35]
  F0M17_16060: glycosyltransferase family 2 protein [K11936; EC 2.4.1.-]
  cysE (F0M17_07855): serine O-acetyltransferase [K00640; EC 2.3.1.30]
  F0M17_07370: glycosyltransferase family 2 protein [K16557; EC 2.4.-.-]
